One subsystem of EMBL GEMs Actinopolyspora mortivallis DSM 44261 HS 1, a genome-scale metabolic model of Actinopolyspora mortivallis DSM 44261 HS 1: 106 reactions and 54 genes.
The model file names no subsystems; reactions are grouped by the subsystem or pathway that their identifiers have in BiGG, VMH, KEGG or MetaCyc, so a group may be only a fragment of its pathway.

1. 1,2 diacylglycerol transport via flipping (periplasm to cytoplasm, n-C12:0)
   1,2-Diacyl-sn-glycerol (didodecanoyl, n-C12:0) [periplasm] → 1,2-Diacyl-sn-glycerol (didodecanoyl, n-C12:0) [cytosol]

2. 1,2 diacylglycerol transport via flipping (periplasm to cytoplasm, n-C16:0)
   1,2-Diacyl-sn-glycerol (dihexadecanoyl, n-C16:0) [periplasm] → 1,2-Diacyl-sn-glycerol (dihexadecanoyl, n-C16:0) [cytosol]

3. 1,2 diacylglycerol transport via flipping (periplasm to cytoplasm, n-C18:0)
   1,2-Diacyl-sn-glycerol (dioctadecanoyl, n-C18:0) [periplasm] → 1,2-Diacyl-sn-glycerol (dioctadecanoyl, n-C18:0) [cytosol]

4. 1,2 diacylglycerol transport via flipping (periplasm to cytoplasm, n-C18:1)
   1,2-Diacyl-sn-glycerol (dioctadec-11-enoyl, n-C18:1) [periplasm] → 1,2-Diacyl-sn-glycerol (dioctadec-11-enoyl, n-C18:1) [cytosol]

5. 2-Acyl-sn-glycero-3-phosphoethanolamine (n-C12:0) transporter via facilitated diffusion (periplasm)
   2-Acyl-sn-glycero-3-phosphoethanolamine (n-C12:0) [periplasm] → 2-Acyl-sn-glycero-3-phosphoethanolamine (n-C12:0) [cytosol]

6. 2-Acyl-sn-glycero-3-phosphoethanolamine (n-C14:0) transporter via facilitated diffusion (periplasm)
   2-Acyl-sn-glycero-3-phosphoethanolamine (n-C14:0) [periplasm] → 2-Acyl-sn-glycero-3-phosphoethanolamine (n-C14:0) [cytosol]

7. 2-Acyl-sn-glycero-3-phosphoethanolamine (n-C14:1) transporter via facilitated diffusion (periplasm)
   2-Acyl-sn-glycero-3-phosphoethanolamine (n-C14:1) [periplasm] → 2-Acyl-sn-glycero-3-phosphoethanolamine (n-C14:1) [cytosol]

8. 2-Acyl-sn-glycero-3-phosphoethanolamine (n-C16:1) transporter via facilitated diffusion (periplasm)
   2-Acyl-sn-glycero-3-phosphoethanolamine (n-C16:1) [periplasm] → 2-Acyl-sn-glycero-3-phosphoethanolamine (n-C16:1) [cytosol]

9. 2-Acyl-sn-glycero-3-phosphoethanolamine (n-C18:0) transporter via facilitated diffusion (periplasm)
   2-Acyl-sn-glycero-3-phosphoethanolamine (n-C18:0) [periplasm] → 2-Acyl-sn-glycero-3-phosphoethanolamine (n-C18:0) [cytosol]

10. 2-Acyl-sn-glycero-3-phosphoethanolamine (n-C18:1) transporter via facilitated diffusion (periplasm)
   2-Acyl-sn-glycero-3-phosphoethanolamine (n-C18:1) [periplasm] → 2-Acyl-sn-glycero-3-phosphoethanolamine (n-C18:1) [cytosol]

11. 2-Acyl-sn-glycero-3-phosphoglycerol (n-C12:0) transporter via facilitated diffusion (periplasm)
   2-Acyl-sn-glycero-3-phosphoglycerol (n-C12:0) [periplasm] → 2-Acyl-sn-glycero-3-phosphoglycerol (n-C12:0) [cytosol]

12. 2-Acyl-sn-glycero-3-phosphoglycerol (n-C16:1) transporter via facilitated diffusion (periplasm)
   2-Acyl-sn-glycero-3-phosphoglycerol (n-C16:1) [periplasm] → 2-Acyl-sn-glycero-3-phosphoglycerol (n-C16:1) [cytosol]

13. 2DHGLCNkt tpp
   H+ [periplasm] + 2-Dehydro-D-gluconate [periplasm] → H+ [cytosol] + 2-Dehydro-D-gluconate [cytosol]

14. 4-hydroxybenzoaldehyde transport in via proton symport  (periplasm)
   H+ [periplasm] + 4-Hydroxybenzaldehyde [periplasm] → H+ [cytosol] + 4-Hydroxybenzaldehyde [cytosol]

15. 4 hydroxyphenylacetate transport in via proton symport periplasm
   H+ [periplasm] + 4-Hydroxyphenylacetate [periplasm] → H+ [cytosol] + 4-Hydroxyphenylacetate [cytosol]
   Genes: WP_019855746.1

16. N-Acetyl-D-glucosamine transport via PEP:Pyr PTS  (periplasm)
   Phosphoenolpyruvate [cytosol] + N-Acetyl-D-glucosamine [periplasm] → N-Acetyl-D-glucosamine 6-phosphate [cytosol] + Pyruvate [cytosol]
   Genes: (WP_019853662.1 and WP_019853665.1) or (WP_019853662.1 and WP_019853665.1 and WP_084792307.1)

17. Pyruvate reversible transport via proton symport (periplasm)
   H+ [periplasm] + Pyruvate [periplasm] ⇌ H+ [cytosol] + Pyruvate [cytosol]
   Genes: WP_051099361.1

18. Acetate reversible transport via proton symport (periplasm)
   Acetate [periplasm] + H+ [periplasm] ⇌ Acetate [cytosol] + H+ [cytosol]
   Genes: WP_051099361.1

19. Na+/Acetate symport (periplasm)
   Acetate [periplasm] + Sodium [periplasm] ⇌ Acetate [cytosol] + Sodium [cytosol]
   Genes: WP_051099361.1

20. D-alanyl-D-alanine (DalaDala) transport via ABC system (periplasm)
   ATP [cytosol] + H2O [cytosol] + D-Alanyl-D-alanine [periplasm] → ADP [cytosol] + D-Alanyl-D-alanine [cytosol] + H+ [cytosol] + Phosphate [cytosol]
   Genes: WP_019853064.1 and WP_019855941.1 and WP_019855942.1 and WP_019855943.1 and WP_019855944.1

21. L-alanine transport in via proton symport (periplasm)
   L-Alanine [periplasm] + H+ [periplasm] → L-Alanine [cytosol] + H+ [cytosol]
   Genes: WP_019853699.1

22. L-arginine transport via ABC system (periplasm), EC 3.6.3.21
   ATP [cytosol] + H2O [cytosol] + L-Arginine [periplasm] → ADP [cytosol] + L-Arginine [cytosol] + H+ [cytosol] + Phosphate [cytosol]
   Genes: WP_019856285.1 and WP_019856286.1

23. Arginine/agmatine antiport (periplasm)
   Agmatine [cytosol] + L-Arginine [periplasm] ⇌ L-Arginine [cytosol] + Agmatine [periplasm]

24. L-asparagine reversible transport via proton symport (periplasm)
   L-Asparagine [periplasm] + H+ [periplasm] ⇌ L-Asparagine [cytosol] + H+ [cytosol]
   Genes: WP_019853631.1

25. Arsenite transporter via sodium antiport (periplasm)
   Arsenite [cytosol] + Sodium [periplasm] → Sodium [cytosol] + Arsenite [periplasm]
   Genes: WP_019854386.1

26. Beta-alanine transport in via proton symport (periplasm)
   Beta-Alanine [periplasm] + H+ [periplasm] → Beta-Alanine [cytosol] + H+ [cytosol]
   Genes: WP_019853699.1

27. Butyrate transport via proton symport, reversible (periplasm)
   Butyrate (n-C4:0) [periplasm] + H+ [periplasm] ⇌ Butyrate (n-C4:0) [cytosol] + H+ [cytosol]
   Genes: WP_051099361.1

28. Butyrate transport via sodium symport (periplasm)
   Butyrate (n-C4:0) [periplasm] + Sodium [periplasm] → Butyrate (n-C4:0) [cytosol] + Sodium [cytosol]
   Genes: WP_051099361.1

29. Benzaldehyde transport in via proton symport (periplasm)
   H+ [periplasm] + Benzaldehyde [periplasm] → H+ [cytosol] + Benzaldehyde [cytosol]

30. Benzoate transport in via proton symport (periplasm)
   H+ [periplasm] + Benzoate [periplasm] → H+ [cytosol] + Benzoate [cytosol]
   Genes: WP_019853334.1

31. Calcium transport via ABC system (periplasm), EC 3.6.3.8
   ATP [cytosol] + H2O [cytosol] + Calcium [periplasm] → ADP [cytosol] + Calcium [cytosol] + H+ [cytosol] + Phosphate [cytosol]

32. L-Cysteinylglycine (Cys-Gly) transport via ABC system (periplasm)
   ATP [cytosol] + H2O [cytosol] + Cys-Gly [periplasm] → ADP [cytosol] + Cys-Gly [cytosol] + H+ [cytosol] + Phosphate [cytosol]
   Genes: WP_019853064.1 and WP_019855941.1 and WP_019855942.1 and WP_019855943.1 and WP_019855944.1

33. Choline transport via proton symport (periplasm)
   Choline [periplasm] + H+ [periplasm] → Choline [cytosol] + H+ [cytosol]
   Genes: WP_019855458.1 or WP_084792191.1

34. Copper transport via ABC system (periplasm), EC 3.6.3.4
   ATP [cytosol] + H2O [cytosol] + Cu2+ [periplasm] → ADP [cytosol] + Cu2+ [cytosol] + H+ [cytosol] + Phosphate [cytosol]
   Genes: WP_019854781.1 and WP_019855792.1 and WP_084792198.1

35. D-alanine transport in via proton symport (periplasm)
   D-Alanine [periplasm] + H+ [periplasm] → D-Alanine [cytosol] + H+ [cytosol]
   Genes: WP_019853699.1

36. D-arabinose transport via proton antiport (periplasm)
   H+ [periplasm] + D Arabinose [cytosol] → H+ [cytosol] + D Arabinose [periplasm]
   Genes: WP_019853155.1 or WP_019854400.1

37. D-serine transport in via proton symport (periplasm)
   H+ [periplasm] + D-Serine [periplasm] → H+ [cytosol] + D-Serine [cytosol]
   Genes: WP_019853699.1

38. Iron (III) transport via ABC system (GTP) (periplasm)
   GTP [cytosol] + H2O [cytosol] + Fe3+ [periplasm] → Fe3+ [cytosol] + GDP [cytosol] + H+ [cytosol] + Phosphate [cytosol]
   Genes: WP_019855014.1

39. Enterochelin transport2 via ABC system periplasm
   ATP [cytosol] + Enterochelin [cytosol] + H2O [cytosol] → ADP [cytosol] + H+ [cytosol] + Phosphate [cytosol] + Enterochelin [periplasm]
   Genes: WP_019855311.1

40. Enterochelin transport (secretion)
   Enterochelin [cytosol] + H+ [periplasm] → H+ [cytosol] + Enterochelin [periplasm]
   Genes: WP_019853976.1 or WP_019855625.1

41. D-gluconate transport via proton symport, reversible (periplasm)
   D-Gluconate [periplasm] + H+ [periplasm] ⇌ D-Gluconate [cytosol] + H+ [cytosol]
   Genes: WP_019855929.1

42. D-glucose transport via PEP:Pyr PTS (periplasm)
   Phosphoenolpyruvate [cytosol] + D-Glucose [periplasm] → D-Glucose 6-phosphate [cytosol] + Pyruvate [cytosol]
   Genes: (WP_019853662.1 and WP_019853665.1) or (WP_019853662.1 and WP_019853665.1 and WP_084792307.1)

43. D-glucose transport in via proton symport (periplasm)
   D-Glucose [periplasm] + H+ [periplasm] → D-Glucose [cytosol] + H+ [cytosol]
   Genes: WP_019856208.1

44. Na+/glutamate symport (periplasm)
   L-Glutamate [periplasm] + Sodium [periplasm] → L-Glutamate [cytosol] + Sodium [cytosol]
   Genes: WP_019854342.1

45. Glycolate transport via proton symport, reversible (periplasm)
   Glycolate [periplasm] + H+ [periplasm] ⇌ Glycolate [cytosol] + H+ [cytosol]
   Genes: WP_019853735.1

46. Glycolate transport via sodium symport (periplasm)
   Glycolate [periplasm] + Sodium [periplasm] → Glycolate [cytosol] + Sodium [cytosol]
   Genes: WP_051099361.1

47. Glycerol transport via channel (periplasm)
   Glycerol [cytosol] ⇌ Glycerol [periplasm]
   Genes: WP_033401969.1 (can also be spontaneous)

48. Glycine transport in via proton symport (periplasm)
   Glycine [periplasm] + H+ [periplasm] → Glycine [cytosol] + H+ [cytosol]
   Genes: WP_019853699.1

49. H2O transport via diffusion (periplasm)
   H2O [periplasm] ⇌ H2O [cytosol]
   Genes: none (spontaneous)

50. Hexanoate transport via proton symport, reversible (periplasm)
   H+ [periplasm] + Hexanoate (n-C6:0) [periplasm] ⇌ H+ [cytosol] + Hexanoate (n-C6:0) [cytosol]

51. L-histidine transport via ABC system (periplasm), EC 3.6.3.21
   ATP [cytosol] + H2O [cytosol] + L-Histidine [periplasm] → ADP [cytosol] + H+ [cytosol] + L-Histidine [cytosol] + Phosphate [cytosol]
   Genes: WP_019856285.1 and WP_019856286.1

52. L-histidine reversible transport via proton symport (periplasm)
   H+ [periplasm] + L-Histidine [periplasm] ⇌ H+ [cytosol] + L-Histidine [cytosol]
   Genes: WP_019853699.1

53. Na+/myo-inositol symporter (periplasm)
   Myo-Inositol [periplasm] + Sodium [periplasm] → Myo-Inositol [cytosol] + Sodium [cytosol]
   Genes: WP_026449228.1

54. Lactose transport via proton aniport (periplasm)
   Lactose [cytosol] + H+ [periplasm] → H+ [cytosol] + Lactose [periplasm]
   Genes: WP_019854400.1

55. L-lactate reversible transport via proton symport (periplasm)
   H+ [periplasm] + L-Lactate [periplasm] ⇌ H+ [cytosol] + L-Lactate [cytosol]
   Genes: WP_019853735.1

56. Phosphatidate transport via ABC system (n-C12:0, periplasm)
   ATP [cytosol] + H2O [cytosol] + 1,2-didodecanoyl-sn-glycerol 3-phosphate [cytosol] → ADP [cytosol] + H+ [cytosol] + Phosphate [cytosol] + 1,2-didodecanoyl-sn-glycerol 3-phosphate [periplasm]
   Genes: WP_019854255.1

57. Phosphatidate transport via ABC system (n-C14:0, periplasm)
   ATP [cytosol] + H2O [cytosol] + 1,2-ditetradecanoyl-sn-glycerol 3-phosphate [cytosol] → ADP [cytosol] + H+ [cytosol] + Phosphate [cytosol] + 1,2-ditetradecanoyl-sn-glycerol 3-phosphate [periplasm]
   Genes: WP_019854255.1

58. Phosphatidate transport via ABC system (n-C14:1, periplasm)
   ATP [cytosol] + H2O [cytosol] + 1,2-ditetradec-7-enoyl-sn-glycerol 3-phosphate [cytosol] → ADP [cytosol] + H+ [cytosol] + Phosphate [cytosol] + 1,2-ditetradec-7-enoyl-sn-glycerol 3-phosphate [periplasm]
   Genes: WP_019854255.1

59. Phosphatidate transport via ABC system (n-C16:1, periplasm)
   ATP [cytosol] + H2O [cytosol] + 1,2-dihexadec-9-enoyl-sn-glycerol 3-phosphate [cytosol] → ADP [cytosol] + H+ [cytosol] + Phosphate [cytosol] + 1,2-dihexadec-9-enoyl-sn-glycerol 3-phosphate [periplasm]
   Genes: WP_019854255.1

60. Phosphatidate transport via ABC system (n-C18:0, periplasm)
   ATP [cytosol] + H2O [cytosol] + 1,2-dioctadecanoyl-sn-glycerol 3-phosphate [cytosol] → ADP [cytosol] + H+ [cytosol] + Phosphate [cytosol] + 1,2-dioctadecanoyl-sn-glycerol 3-phosphate [periplasm]
   Genes: WP_019854255.1

61. Phenylacetic acid transport via sodium symport MSF
   Sodium [periplasm] + Phenylacetic acid [periplasm] ⇌ Sodium [cytosol] + Phenylacetic acid [cytosol]
   Genes: WP_019854121.1

62. Phosphatidylethanolamine transport via ABC system (n-C12:0, periplasm)
   ATP [cytosol] + H2O [cytosol] + Phosphatidylethanolamine (didodecanoyl, n-C12:0) [cytosol] → ADP [cytosol] + H+ [cytosol] + Phosphate [cytosol] + Phosphatidylethanolamine (didodecanoyl, n-C12:0) [periplasm]
   Genes: WP_019854255.1

63. Phosphatidylethanolamine transport via ABC system (n-C14:0, periplasm)
   ATP [cytosol] + H2O [cytosol] + Phosphatidylethanolamine (ditetradecanoyl, n-C14:0) [cytosol] → ADP [cytosol] + H+ [cytosol] + Phosphate [cytosol] + Phosphatidylethanolamine (ditetradecanoyl, n-C14:0) [periplasm]
   Genes: WP_019854255.1

64. Phosphatidylethanolamine transport via ABC system (n-C14:1, periplasm)
   ATP [cytosol] + H2O [cytosol] + Phosphatidylethanolamine (ditetradec-7-enoyl, n-C14:1) [cytosol] → ADP [cytosol] + H+ [cytosol] + Phosphate [cytosol] + Phosphatidylethanolamine (ditetradec-7-enoyl, n-C14:1) [periplasm]
   Genes: WP_019854255.1

65. Phosphatidylethanolamine transport via ABC system (n-C16:0, periplasm)
   ATP [cytosol] + H2O [cytosol] + Phosphatidylethanolamine (dihexadecanoyl, n-C16:0) [cytosol] → ADP [cytosol] + H+ [cytosol] + Phosphate [cytosol] + Phosphatidylethanolamine (dihexadecanoyl, n-C16:0) [periplasm]
   Genes: WP_019854255.1

66. Phosphatidylethanolamine transport via ABC system (n-C16:1, periplasm)
   ATP [cytosol] + H2O [cytosol] + Phosphatidylethanolamine (dihexadec-9enoyl, n-C16:1) [cytosol] → ADP [cytosol] + H+ [cytosol] + Phosphate [cytosol] + Phosphatidylethanolamine (dihexadec-9enoyl, n-C16:1) [periplasm]
   Genes: WP_019854255.1

67. Phosphatidylethanolamine transport via ABC system (n-C18:0, periplasm)
   ATP [cytosol] + H2O [cytosol] + Phosphatidylethanolamine (dioctadecanoyl, n-C18:0) [cytosol] → ADP [cytosol] + H+ [cytosol] + Phosphate [cytosol] + Phosphatidylethanolamine (dioctadecanoyl, n-C18:0) [periplasm]
   Genes: WP_019854255.1

68. Phosphatidylethanolamine transport via ABC system (n-C18:1, periplasm)
   ATP [cytosol] + H2O [cytosol] + Phosphatidylethanolamine (dioctadec-11-enoyl, n-C18:1) [cytosol] → ADP [cytosol] + H+ [cytosol] + Phosphate [cytosol] + Phosphatidylethanolamine (dioctadec-11-enoyl, n-C18:1) [periplasm]
   Genes: WP_019854255.1

69. Phosphatidylglycerol transport via ABC system (n-C12:0, periplasm)
   ATP [cytosol] + H2O [cytosol] + Phosphatidylglycerol (didodecanoyl, n-C12:0) [cytosol] → ADP [cytosol] + H+ [cytosol] + Phosphate [cytosol] + Phosphatidylglycerol (didodecanoyl, n-C12:0) [periplasm]
   Genes: WP_019854255.1

70. Phosphatidylglycerol transport via ABC system (n-C16:0, periplasm)
   ATP [cytosol] + H2O [cytosol] + Phosphatidylglycerol (dihexadecanoyl, n-C16:0) [cytosol] → ADP [cytosol] + H+ [cytosol] + Phosphate [cytosol] + Phosphatidylglycerol (dihexadecanoyl, n-C16:0) [periplasm]
   Genes: WP_019854255.1

71. Phosphatidylglycerol transport via ABC system (n-C16:1, periplasm)
   ATP [cytosol] + H2O [cytosol] + Phosphatidylglycerol (dihexadec-9-enoyl, n-C16:1) [cytosol] → ADP [cytosol] + H+ [cytosol] + Phosphate [cytosol] + Phosphatidylglycerol (dihexadec-9-enoyl, n-C16:1) [periplasm]
   Genes: WP_019854255.1

72. Phosphatidylglycerol transport via ABC system (n-C18:1, periplasm)
   ATP [cytosol] + H2O [cytosol] + Phosphatidylglycerol (dioctadec-11-enoyl, n-C18:1) [cytosol] → ADP [cytosol] + H+ [cytosol] + Phosphate [cytosol] + Phosphatidylglycerol (dioctadec-11-enoyl, n-C18:1) [periplasm]
   Genes: WP_019854255.1

73. Protoheme transport via ABC system (periplasm), EC 3.6.3.41
   ATP [cytosol] + H2O [cytosol] + Protoheme [cytosol] → ADP [cytosol] + H+ [cytosol] + Phosphate [cytosol] + Protoheme [periplasm]

74. L-phenylalanine reversible transport via proton symport (periplasm)
   H+ [periplasm] + L-Phenylalanine [periplasm] ⇌ H+ [cytosol] + L-Phenylalanine [cytosol]
   Genes: WP_019853699.1 or WP_019855271.1

75. Inorganic diphosphatase (one proton translocation) (periplasm), EC 3.6.1.1
   H2O [cytosol] + Diphosphate [cytosol] → 2 Phosphate [cytosol] + H+ [periplasm]
   Genes: WP_019855845.1

76. H+/Propionate symporter (periplasm)
   H+ [periplasm] + Propionate (n-C3:0) [periplasm] → H+ [cytosol] + Propionate (n-C3:0) [cytosol]
   Genes: WP_051099361.1

77. Na+/Propionate symporter (periplasm)
   Sodium [periplasm] + Propionate (n-C3:0) [periplasm] → Sodium [cytosol] + Propionate (n-C3:0) [cytosol]
   Genes: WP_019855519.1 or WP_051099361.1

78. L-Prolinylglycine (Pro-Gly) transport via ABC system (periplasm)
   ATP [cytosol] + H2O [cytosol] + L-Prolinylglycine [periplasm] → ADP [cytosol] + H+ [cytosol] + Phosphate [cytosol] + L-Prolinylglycine [cytosol]
   Genes: WP_019853064.1 and WP_019855941.1 and WP_019855942.1 and WP_019855943.1 and WP_019855944.1

79. L-proline reversible transport via proton symport (periplasm)
   H+ [periplasm] + L-Proline [periplasm] ⇌ H+ [cytosol] + L-Proline [cytosol]
   Genes: WP_019853699.1

80. Na+/Proline-L symporter (periplasm)
   Sodium [periplasm] + L-Proline [periplasm] → Sodium [cytosol] + L-Proline [cytosol]
   Genes: WP_019855519.1

81. Pyruvate transport via sodium symport
   Sodium [periplasm] + Pyruvate [periplasm] → Sodium [cytosol] + Pyruvate [cytosol]
   Genes: WP_051099361.1

82. D-ribose transport via ABC system (periplasm), EC 3.6.3.17
   ATP [cytosol] + H2O [cytosol] + D-Ribose [periplasm] → ADP [cytosol] + H+ [cytosol] + Phosphate [cytosol] + D-Ribose [cytosol]
   Genes: WP_033401727.1

83. Salmochelin S4 transport via ABC system periplasm
   ATP [cytosol] + H2O [cytosol] + Salmochelin-S4 [cytosol] → ADP [cytosol] + H+ [cytosol] + Phosphate [cytosol] + Salmochelin-S4 [periplasm]
   Genes: WP_019855311.1

84. Shikimate transport in via proton symport (periplasm)
   H+ [periplasm] + Shikimate [periplasm] → H+ [cytosol] + Shikimate [cytosol]
   Genes: WP_019854292.1 or WP_019855149.1

85. L-tryptophan reversible transport via proton symport (periplasm)
   H+ [periplasm] + L-Tryptophan [periplasm] ⇌ H+ [cytosol] + L-Tryptophan [cytosol]
   Genes: WP_019853699.1

86. L-tyrosine reversible transport via proton symport (periplasm)
   H+ [periplasm] + L-Tyrosine [periplasm] ⇌ H+ [cytosol] + L-Tyrosine [cytosol]
   Genes: WP_019853699.1 or WP_019855271.1

87. Uracil transport in via proton symport (periplasm)
   H+ [periplasm] + Uracil [periplasm] → H+ [cytosol] + Uracil [cytosol]
   Genes: WP_019854754.1

88. Urea transport via facilitate diffusion (periplasm)
   Urea [periplasm] ⇌ Urea [cytosol]
   Genes: WP_033401969.1

89. Vanillateproton symport transport
   H+ [periplasm] + Vanillate [periplasm] ⇌ H+ [cytosol] + Vanillate [cytosol]

90. Vanillinproton symport transport
   H+ [periplasm] + Vanillin [periplasm] ⇌ H+ [cytosol] + Vanillin [cytosol]

91. L-arabinose transport via proton symport (periplasm)
   L-Arabinose [periplasm] + H+ [periplasm] ⇌ L-Arabinose [cytosol] + H+ [cytosol]

92. L-arabinose transport via proton antiport (periplasm)
   L-Arabinose [cytosol] + H+ [periplasm] → H+ [cytosol] + L-Arabinose [periplasm]
   Genes: WP_019854400.1

93. Arsenate reversible transport via symport (periplasm)
   H+ [periplasm] + Arsenate [periplasm] ⇌ Arsenate [cytosol] + H+ [cytosol]

94. Arsenate transporter via sodium antiport (periplasm)
   Arsenate [cytosol] + Sodium [periplasm] → Sodium [cytosol] + Arsenate [periplasm]
   Genes: WP_019854386.1

95. Formate transport via proton symport (uptake only, periplasm)
   Formate [periplasm] + H+ [periplasm] → Formate [cytosol] + H+ [cytosol]
   Genes: WP_019854144.1

96. Formate transport via diffusion (cytoplasm to periplasm)
   Formate [cytosol] → Formate [periplasm]
   Genes: WP_019854144.1

97. Glutathione export via ABC system (cytoplasm to periplasm)
   ATP [cytosol] + Reduced glutathione [cytosol] + H2O [cytosol] → ADP [cytosol] + H+ [cytosol] + Phosphate [cytosol] + Reduced glutathione [periplasm]

98. Reduced glutathione via ABC system (periplasm)
   ATP [cytosol] + H2O [cytosol] + Reduced glutathione [periplasm] → ADP [cytosol] + Reduced glutathione [cytosol] + H+ [cytosol] + Phosphate [cytosol]
   Genes: (WP_019853061.1 and WP_019853062.1 and WP_019853774.1 and WP_019854703.1) or (WP_019853062.1 and WP_019853772.1 and WP_019853774.1 and WP_019854703.1) or (WP_019853062.1 and WP_019853774.1 and WP_019854702.1 and WP_019854703.1)

99. L-lysine transport via ABC system (periplasm), EC 3.6.3.21
   ATP [cytosol] + H2O [cytosol] + L-Lysine [periplasm] → ADP [cytosol] + H+ [cytosol] + L-Lysine [cytosol] + Phosphate [cytosol]
   Genes: WP_019856285.1 and WP_019856286.1

100. L-lysine transport out via proton antiport (cytoplasm to periplasm)
   L-Lysine [cytosol] + H+ [periplasm] → H+ [cytosol] + L-Lysine [periplasm]
   Genes: WP_019856200.1

101. Melibiose transport in via symport (periplasm)
   H+ [periplasm] + Melibiose [periplasm] → H+ [cytosol] + Melibiose [cytosol]
   Genes: WP_019853932.1

102. Melibiose transport in via antiport (periplasm)
   Melibiose [cytosol] + H+ [periplasm] → H+ [cytosol] + Melibiose [periplasm]
   Genes: WP_019854400.1

103. Spermidine transport via ABC system (periplasm), EC 3.6.3.31
   ATP [cytosol] + H2O [cytosol] + Spermidine [periplasm] → ADP [cytosol] + H+ [cytosol] + Phosphate [cytosol] + Spermidine [cytosol]

104. Spermidine transport out via proton antiport (periplasm)
   Spermidine [cytosol] + H+ [periplasm] → H+ [cytosol] + Spermidine [periplasm]
   Genes: WP_019853347.1 or (WP_019853347.1 and WP_019856222.1)

105. L-threonine efflux transport via proton antiport (periplasm)
   L-Threonine [cytosol] + H+ [periplasm] → H+ [cytosol] + L-Threonine [periplasm]
   Genes: WP_084792299.1

106. L-threonine reversible transport via proton symport (periplasm)
   H+ [periplasm] + L-Threonine [periplasm] ⇌ H+ [cytosol] + L-Threonine [cytosol]

Subsystem: Transport, Inner Membrane